A KEGG organism pathway
Organism: Leishmania braziliensis (Eukaryotes > Protists > Euglenozoa > Kinetoplasts)
Derived from the reference map by orthology, which does not show that the pathway is active here.

[Reaction sequence 1]
(1) D-Mannose => D-Mannose 6-phosphate. ATP + D-Mannose <=> ADP + D-Mannose 6-phosphate (R01326, EC 2.7.1.1). Catalysed by hexokinase: LBRM_21_0310.
(2) D-Mannose 6-phosphate <=> D-Mannose 1-phosphate (R01818, EC 5.4.2.8). Catalysed by phosphomannomutase: LBRM_35_2180.
(3) D-Mannose 1-phosphate => GDP-mannose. GTP + D-Mannose 1-phosphate <=> Diphosphate + GDP-mannose (R00885, EC 2.7.7.13). Catalysed by mannose-1-phosphate guanylyltransferase: GDPMP (LBRM_23_0120).

[Further reactions]
* D-Fructose 6-phosphate <=> D-Mannose 6-phosphate. D-Mannose 6-phosphate <=> D-Fructose 6-phosphate (R00772, EC 5.3.1.8). Catalysed by mannose-6-phosphate isomerase: PMI (LBRM_32_1750).
* D-Fructose => D-Fructose 6-phosphate. ATP + D-Fructose <=> ADP + D-Fructose 6-phosphate (R00760, EC 2.7.1.1). Catalysed by hexokinase: LBRM_21_0310.
* D-Fructose 6-phosphate => D-Fructose 1,6-bisphosphate. ATP + D-Fructose 6-phosphate <=> ADP + D-Fructose 1,6-bisphosphate (R00756, EC 2.7.1.11). Catalysed by 6-phosphofructokinase 1: LBRM_29_2480.
* D-Fructose 1,6-bisphosphate => D-Fructose 6-phosphate. D-Fructose 1,6-bisphosphate + H2O <=> D-Fructose 6-phosphate + Orthophosphate (R00762, EC 3.1.3.11). Catalysed by fructose-1,6-bisphosphatase I: LBRM_04_1170.
* D-Fructose 1,6-bisphosphate <=> D-Glyceraldehyde 3-phosphate. D-Fructose 1,6-bisphosphate <=> Glycerone phosphate + D-Glyceraldehyde 3-phosphate (R01068, EC 4.1.2.13). Catalysed by fructose-bisphosphate aldolase, class I: LBRM_35_1390.
* D-Glyceraldehyde 3-phosphate <=> Glycerone phosphate (R01015, EC 5.3.1.1). Catalysed by triosephosphate isomerase (TIM): LBRM_20_5360.
* D-Fructose 1-phosphate <=> Glycerone phosphate + D-Glyceraldehyde (R02568, EC 4.1.2.13). Catalysed by fructose-bisphosphate aldolase, class I: LBRM_35_1390.
* D-Glyceraldehyde => D-Glyceraldehyde 3-phosphate. ATP + D-Glyceraldehyde <=> ADP + D-Glyceraldehyde 3-phosphate (R01059, EC 2.7.1.28). Catalysed by triose/dihydroxyacetone kinase / FAD-AMP lyase (cyclizing): LBRM_10_0420.
* D-Allose 6-phosphate <=> D-Allulose 6-phosphate (R09030, EC 5.3.1.6). Catalysed by ribose 5-phosphate isomerase B: LBRM_28_2170.

[Compounds on the reference map, across all species]
D-Fructose 6-phosphate; D-Fructose; GDP-mannose; Glycerone phosphate; D-Glyceraldehyde 3-phosphate; D-Mannose; (S)-Lactate; L-Sorbose; alpha-D-Glucose; D-Mannose 6-phosphate; GDP-L-fucose; D-Fructose 1,6-bisphosphate; Mannitol; (S)-Lactaldehyde; Mannan; L-Rhamnose; D-Glyceraldehyde; D-Mannose 1-phosphate; D-Mannitol 1-phosphate; beta-D-Fructose 2,6-bisphosphate; D-Sorbitol; L-Rhamnulose; GDP-D-mannuronate; L-Fucose; D-Fructose 1-phosphate; Sorbitol 6-phosphate; L-Fuculose 1-phosphate; L-Rhamnulose 1-phosphate; GDP-4-dehydro-6-deoxy-D-mannose; Fructan; D-Allose; L-Fuconate; L-Fuculose; (Alginate)n; L-Rhamnonate; L-Rhamnofuranose; 1,4-beta-D-Mannan; Sorbose 1-phosphate; D-Allose 6-phosphate; GDP-6-deoxy-D-talose; L-Fucose 1-phosphate; L-Rhamnono-1,4-lactone; GDP-6-deoxy-D-mannose; beta-D-Fructose 2-phosphate; 2-Dehydro-3-deoxy-L-fuconate; 2-Dehydro-3-deoxy-L-rhamnonate; (beta-D-Mannuronate)n; Oligouronide with 4-deoxy-alpha-L-erythro-hex-4-enopyranuronosyl group; ADP-mannose; 2-(alpha-D-Mannosyl)-3-phosphoglycerate; 2-O-(alpha-D-Mannosyl)-D-glycerate; L-Fucono-1,5-lactone; D-Allulose 6-phosphate; 2,4-Diketo-3-deoxy-L-fuconate; beta-L-Fucopyranose

Name of this pathway: Fructose and mannose metabolism - Leishmania braziliensis
KEGG pathway lbz00051
Class: Metabolism > Carbohydrate metabolism

[Modules complete in this genome]
* GDP-Man biosynthesis, Man => GDP-Man (M01015)
* GDP-Man biosynthesis, Fru-6P => GDP-Man (M01000)

[Related pathways]
* Glycolysis / Gluconeogenesis; Galactose metabolism; Ascorbate and aldarate metabolism; N-Glycan biosynthesis; Amino sugar and nucleotide sugar metabolism; Pyruvate metabolism
